A KEGG organism pathway
Organism: Sulfurospirillum multivorans (Prokaryotes > Bacteria > Campylobacterota > Sulfurospirillum)
Projected from a reference pathway through KEGG orthologs, so not all of it need apply to this organism.

Reaction sequence 1
1. D-Ribulose 5-phosphate <=> D-Arabinose 5-phosphate. D-Arabinose 5-phosphate <=> D-Ribulose 5-phosphate (R01530, EC 5.3.1.13). Catalysed by arabinose-5-phosphate isomerase: kdsD (SMUL_0118).
2. D-Arabinose 5-phosphate => 3-Deoxy-D-manno-octulosonate 8-phosphate. 3-Deoxy-D-manno-octulosonate 8-phosphate + Orthophosphate <=> Phosphoenolpyruvate + D-Arabinose 5-phosphate + H2O (R03254, EC 2.5.1.55). Catalysed by 2-dehydro-3-deoxyphosphooctonate aldolase (KDO 8-P synthase): SMUL_2447.
3. 3-Deoxy-D-manno-octulosonate 8-phosphate => 3-Deoxy-D-manno-octulosonate. 3-Deoxy-D-manno-octulosonate 8-phosphate + H2O <=> 3-Deoxy-D-manno-octulosonate + Orthophosphate (R03350, EC 3.1.3.45). Catalysed by 3-deoxy-D-manno-octulosonate 8-phosphate phosphatase (KDO 8-P phosphatase): kdsC (SMUL_0869).
4. 3-Deoxy-D-manno-octulosonate => CMP-3-deoxy-D-manno-octulosonate. CTP + 3-Deoxy-D-manno-octulosonate <=> Diphosphate + CMP-3-deoxy-D-manno-octulosonate (R03351, EC 2.7.7.38). Catalysed by 3-deoxy-manno-octulosonate cytidylyltransferase (CMP-KDO synthetase): kdsB (SMUL_1934).

Reaction sequence 2
1. D-Glucose 1-phosphate => dTDP-glucose. dTTP + D-Glucose 1-phosphate <=> Diphosphate + dTDP-glucose (R02328, EC 2.7.7.24). Catalysed by glucose-1-phosphate thymidylyltransferase: rfbA1 (SMUL_2487), rfbA2 (SMUL_2566).
2. dTDP-glucose => dTDP-4-oxo-6-deoxy-D-glucose. dTDP-glucose <=> dTDP-4-oxo-6-deoxy-D-glucose + H2O (R06513, EC 4.2.1.46). Catalysed by dTDP-glucose 4,6-dehydratase: rfbB1 (SMUL_2486), rfbB2 (SMUL_2563).
3. dTDP-4-oxo-6-deoxy-D-glucose <=> dTDP-4-dehydro-beta-L-rhamnose (R06514, EC 5.1.3.13). Catalysed by dTDP-4-dehydrorhamnose 3,5-epimerase: rfbC (SMUL_2565).
4. dTDP-4-dehydro-beta-L-rhamnose => dTDP-L-rhamnose. dTDP-L-rhamnose + NADP+ <=> dTDP-4-dehydro-beta-L-rhamnose + NADPH + H+ (R02777, EC 1.1.1.133). Catalysed by dTDP-4-dehydrorhamnose reductase: rfbD (SMUL_2564).

Reaction sequence 3
1. GDP-mannose => GDP-4-dehydro-6-deoxy-D-mannose. GDP-mannose <=> GDP-4-dehydro-6-deoxy-D-mannose + H2O (R00888, EC 4.2.1.47). Catalysed by GDPmannose 4,6-dehydratase: gmd (SMUL_2482).
2. GDP-4-dehydro-6-deoxy-D-mannose => GDP-L-fucose. GDP-L-fucose + NADP+ <=> GDP-4-dehydro-6-deoxy-D-mannose + NADPH + H+ (R05692, EC 1.1.1.271). Catalysed by GDP-L-fucose synthase: fcl (SMUL_2480).

Reaction sequence 4 (genes listed for only part of it)
1. D-Glucose 1-phosphate <=> CDP-glucose. CTP + D-Glucose 1-phosphate <=> Diphosphate + CDP-glucose (R00956, EC 2.7.7.33). Catalysed by glucose-1-phosphate cytidylyltransferase: rfbF (SMUL_2479).
2. CDP-glucose => CDP-4-dehydro-6-deoxy-D-glucose. CDP-glucose <=> CDP-4-dehydro-6-deoxy-D-glucose + H2O (R02426, EC 4.2.1.45). Catalysed by CDP-glucose 4,6-dehydratase: rfbG (SMUL_2478).
3. CDP-4-dehydro-6-deoxy-D-glucose => CDP-4-dehydro-3,6-dideoxy-D-glucose. CDP-4-dehydro-3,6-dideoxy-D-glucose + NAD+ + H2O <=> CDP-4-dehydro-6-deoxy-D-glucose + NADH + H+ (R03391, EC 1.17.1.1). Catalysed by CDP-4-dehydro-6-deoxyglucose reductase, E1: rfbH (SMUL_2476). Alternatively: CDP-4-dehydro-3,6-dideoxy-D-glucose + NADP+ + H2O <=> CDP-4-dehydro-6-deoxy-D-glucose + NADPH + H+ (R03392, EC 1.17.1.1). Catalysed by CDP-4-dehydro-6-deoxyglucose reductase, E1: rfbH.
4. CDP-4-dehydro-3,6-dideoxy-D-glucose => CDP-3,6-dideoxy-D-glucose. CDP-3,6-dideoxy-D-glucose + NADP+ <=> CDP-4-dehydro-3,6-dideoxy-D-glucose + NADPH + H+ (R04265, EC 1.1.1.342). Catalysed by CDP-paratose synthetase: SMUL_2477.
5. CDP-3,6-dideoxy-D-glucose <=> CDP-3,6-dideoxy-D-mannose. Reaction R04266. No gene is listed for this step.

Reaction sequence 5 (genes listed for only part of it)
1. UDP-N-acetyl-alpha-D-glucosamine => UDP-2-acetamido-2,6-dideoxy-beta-L-arabino-hexos-4-ulose. UDP-N-acetyl-alpha-D-glucosamine <=> UDP-2-acetamido-2,6-dideoxy-beta-L-arabino-hexos-4-ulose + H2O (R09697, EC 4.2.1.115). Catalysed by UDP-N-acetylglucosamine 4,6-dehydratase: pseB (SMUL_3172).
2. UDP-2-acetamido-2,6-dideoxy-beta-L-arabino-hexos-4-ulose => UDP-4-amino-4,6-dideoxy-N-acetyl-beta-L-altrosamine. UDP-4-amino-4,6-dideoxy-N-acetyl-beta-L-altrosamine + 2-Oxoglutarate <=> UDP-2-acetamido-2,6-dideoxy-beta-L-arabino-hexos-4-ulose + L-Glutamate (R09825, EC 2.6.1.92). Catalysed by UDP-4-amino-4,6-dideoxy-L-N-acetyl-beta-L-altrosamine transaminase: pseC (SMUL_3173).
3. UDP-4-amino-4,6-dideoxy-N-acetyl-beta-L-altrosamine => UDP-2,4-bis(acetamido)-2,4,6-trideoxy-beta-L-altropyranose. Reaction R09842. No gene is listed for this step.
4. UDP-2,4-bis(acetamido)-2,4,6-trideoxy-beta-L-altropyranose => 2,4-Bis(acetamido)-2,4,6-trideoxy-beta-L-altropyranose. UDP-2,4-bis(acetamido)-2,4,6-trideoxy-beta-L-altropyranose + H2O <=> 2,4-Bis(acetamido)-2,4,6-trideoxy-beta-L-altropyranose + UDP (R09834, EC 3.6.1.57). Catalysed by UDP-2,4-diacetamido-2,4,6-trideoxy-beta-L-altropyranose hydrolase: pseG (SMUL_3175).
5. 2,4-Bis(acetamido)-2,4,6-trideoxy-beta-L-altropyranose => Pseudaminic acid. 2,4-Bis(acetamido)-2,4,6-trideoxy-beta-L-altropyranose + Phosphoenolpyruvate + H2O <=> Pseudaminic acid + Orthophosphate (R09841, EC 2.5.1.97). Catalysed by pseudaminic acid synthase: pseI (SMUL_3176).
6. Pseudaminic acid => CMP-pseudaminic acid. Pseudaminic acid + CTP <=> CMP-pseudaminic acid + Diphosphate (R09843, EC 2.7.7.81). Catalysed by pseudaminic acid cytidylyltransferase: pseF (SMUL_3174).

Reaction sequence 6 (genes listed for only part of it)
1. Sedoheptulose 7-phosphate <=> D-glycero-beta-D-manno-Heptose 7-phosphate (R05645, EC 5.3.1.28). Catalysed by D-sedoheptulose 7-phosphate isomerase: SMUL_2497.
2. D-glycero-beta-D-manno-Heptose 7-phosphate => D-glycero-beta-D-manno-Heptose 1,7-bisphosphate. ATP + D-glycero-beta-D-manno-Heptose 7-phosphate <=> ADP + D-glycero-beta-D-manno-Heptose 1,7-bisphosphate (R05646, EC 2.7.1.167). Catalysed by D-beta-D-heptose 7-phosphate kinase / D-beta-D-heptose 1-phosphate adenosyltransferase: hldE (SMUL_2498).
3. D-glycero-beta-D-manno-Heptose 1,7-bisphosphate => D-glycero-beta-D-manno-Heptose 1-phosphate. D-glycero-beta-D-manno-Heptose 1,7-bisphosphate + H2O <=> D-glycero-beta-D-manno-Heptose 1-phosphate + Orthophosphate (R05647, EC 3.1.3.82). Catalysed by D-glycero-D-manno-heptose 1,7-bisphosphate phosphatase: SMUL_2499.
4. D-glycero-beta-D-manno-Heptose 1-phosphate => ADP-D-glycero-beta-D-manno-heptose. ATP + D-glycero-beta-D-manno-Heptose 1-phosphate <=> Diphosphate + ADP-D-glycero-beta-D-manno-heptose (R05644, EC 2.7.7.70). Catalysed by D-beta-D-heptose 7-phosphate kinase / D-beta-D-heptose 1-phosphate adenosyltransferase: hldE.
5. ADP-D-glycero-beta-D-manno-heptose => ADP-L-glycero-beta-D-manno-heptose. Reaction R05176. No gene is listed for this step.

Reaction sequence 7 (genes listed for only part of it)
1. Sedoheptulose 7-phosphate <=> D-glycero-alpha-D-manno-Heptose 7-phosphate (R09769, EC 5.3.1.28). Catalysed by D-sedoheptulose 7-phosphate isomerase: SMUL_2497.
2. D-glycero-alpha-D-manno-Heptose 7-phosphate => D-glycero-alpha-D-manno-Heptose 1,7-bisphosphate. Reaction R09770. No gene is listed for this step.
3. D-glycero-alpha-D-manno-Heptose 1,7-bisphosphate => D-glycero-alpha-D-manno-Heptose 1-phosphate. D-glycero-alpha-D-manno-Heptose 1,7-bisphosphate + H2O <=> D-glycero-alpha-D-manno-Heptose 1-phosphate + Orthophosphate (R09771, EC 3.1.3.83). Catalysed by D-glycero-D-manno-heptose 1,7-bisphosphate phosphatase: SMUL_2499.
4. D-glycero-alpha-D-manno-Heptose 1-phosphate => GDP-D-glycero-alpha-D-manno-heptose. Reaction R09772. No gene is listed for this step.

Further reactions
UDP-N-acetyl-alpha-D-glucosamine => UDP-2-acetamido-4-dehydro-2,6-dideoxyglucose. UDP-N-acetyl-alpha-D-glucosamine <=> UDP-2-acetamido-4-dehydro-2,6-dideoxyglucose + H2O (R10266, EC 4.2.1.135). Catalysed by UDP-N-acetylglucosamine 4,6-dehydratase: SMUL_2465.
UDP-glucose => UDP-glucuronate. UDP-glucose + H2O + 2 NAD+ <=> UDP-glucuronate + 2 NADH + 2 H+ (R00286, EC 1.1.1.22). Catalysed by UDPglucose 6-dehydrogenase: ugd (SMUL_2484).
dTDP-4-oxo-6-deoxy-D-glucose => dTDP-4-amino-4,6-dideoxy-D-galactose. dTDP-4-amino-4,6-dideoxy-D-galactose + 2-Oxoglutarate <=> dTDP-4-oxo-6-deoxy-D-glucose + L-Glutamate (R04438, EC 2.6.1.59). Catalysed by dTDP-4-amino-4,6-dideoxygalactose transaminase: rffA (SMUL_0388).
D-Mannose 1-phosphate <=> GDP-mannose. GTP + D-Mannose 1-phosphate <=> Diphosphate + GDP-mannose (R00885, EC 2.7.7.13). Catalysed by mannose-1-phosphate guanylyltransferase: xanB (SMUL_2483).
D-Glucose 1-phosphate <=> UDP-glucose. UTP + D-Glucose 1-phosphate <=> Diphosphate + UDP-glucose (R00289, EC 2.7.7.9). Catalysed by UTP--glucose-1-phosphate uridylyltransferase: galU (SMUL_0098).
N-Acetyl-alpha-D-glucosamine 1-phosphate => UDP-N-acetyl-alpha-D-glucosamine. UTP + N-Acetyl-alpha-D-glucosamine 1-phosphate <=> Diphosphate + UDP-N-acetyl-alpha-D-glucosamine (R00416, EC 2.7.7.23). Catalysed by bifunctional UDP-N-acetylglucosamine pyrophosphorylase / glucosamine-1-phosphate N-acetyltransferase: glmU (SMUL_1407).

This pathway is O-Antigen nucleotide sugar biosynthesis - Sulfurospirillum multivorans.
KEGG pathway smul00541
Class: Metabolism > Glycan biosynthesis and metabolism

Modules complete in this genome
CMP-KDO biosynthesis, ribulose-5P => CMP-KDO (M00063)
dTDP-L-Rha biosynthesis, Glc-1P => dTDP-L-Rha (M00793)
GDP-L-Fuc biosynthesis, GDP-Man => GDP-L-Fuc (M01016)
